Fatty Acid Metabolism in Clostridium saccharobutylicum DSM 13864
Subsystem of EMBL GEMs Clostridium saccharobutylicum DSM 13864, a genome-scale metabolic model of Clostridium saccharobutylicum DSM 13864. It holds 3 reactions.
The model file names no subsystems; reactions are grouped by the subsystem or pathway that their identifiers have in BiGG, VMH, KEGG or MetaCyc, so a group may be only a fragment of its pathway.

reaction | equation | compartment | EC | gene rule | PMID
FAO2: Fatty acid oxidation (n-C16:0) | ATP + 8 CoA + 7 FAD + 7 H2O + Hexadecanoate (n-C16:0) + 7 NAD+ => 8 Acetyl-CoA + AMP + 7 FADH2 + 7 H+ + 7 NADH + Diphosphate | cytosol | - | - | -
FAO3: Fatty acid oxidation (octadecanoate) | ATP + 9 CoA + 8 FAD + 8 H2O + 8 NAD+ + Octadecanoate (n-C18:0) => 9 Acetyl-CoA + AMP + 8 FADH2 + 8 H+ + 8 NADH + Diphosphate | cytosol | - | - | -
FAS120: Fatty acid synthase  n C120 | Decanoate (n-C10:0) + 3 H+ + Malonyl-CoA + 2 NADPH => CO2 + CoA + Dodecanoate (n-C12:0) + H2O + 2 NADP+ | cytosol | 2.3.1.85 | - | -